# Selenocompound metabolism - Mucisphaera calidilacus
KEGG pathway mcad00450
Organism: Mucisphaera calidilacus (Prokaryotes > Bacteria > Planctomycetota > Mucisphaera)
Genes are placed on KEGG's reference pathway by orthology. The organism may not use every step.
Class: Metabolism > Metabolism of other amino acids

Reactions
Selenate => Adenylyl selenate. ATP + Selenate <=> Diphosphate + Adenylyl selenate (R04929, EC 2.7.7.4). Catalysed by bifunctional enzyme CysN/CysC: cysNC (Pan265_05370); sulfate adenylyltransferase subunit 2: cysD (Pan265_05360).
L-Selenocystathionine => Selenohomocysteine. L-Selenocystathionine + H2O <=> Selenohomocysteine + Ammonia + Pyruvate (R04941, EC 4.4.1.13). Catalysed by cysteine-S-conjugate beta-lyase: metB (Pan265_05670).
Selenohomocysteine => L-Selenomethionine. Selenohomocysteine + 5-Methyltetrahydropteroyltri-L-glutamate <=> L-Selenomethionine + Tetrahydropteroyltri-L-glutamate (R09365, EC 2.1.1.13). Catalysed by 5-methyltetrahydrofolate--homocysteine methyltransferase: metH_2 (Pan265_17780).
L-Selenomethionine => Selenomethionyl-tRNA(Met). ATP + L-Selenomethionine + tRNA(Met) <=> AMP + Diphosphate + Selenomethionyl-tRNA(Met) (R04773, EC 6.1.1.10). Catalysed by methionyl-tRNA synthetase: metG_2 (Pan265_23590).
Selenite => Hydrogen selenide. Hydrogen selenide + 3 NADP+ + 3 H2O <=> Selenite + 3 NADPH + 5 H+ (R03596, EC 1.8.1.9). Catalysed by thioredoxin reductase (NADPH): trxB (Pan265_02030).
Methylselenic acid => Methaneselenol. 2 NADPH + 2 H+ + Methylselenic acid <=> 2 NADP+ + 2 H2O + Methaneselenol (R09372, EC 1.8.1.9). Catalysed by thioredoxin reductase (NADPH): trxB.
